Pathway: Butanoate metabolism - Embleya australiensis MST-111070
KEGG pathway eaus00650
Organism: Embleya australiensis MST-111070
Projected from a reference pathway through KEGG orthologs, so not all of it need apply to this organism.
Only part of this genome's gene assignments is listed here.
Class: Metabolism > Carbohydrate metabolism

Reactions:
- 4-Aminobutanoate <=> Succinate semialdehyde. 4-Aminobutanoate + 2-Oxoglutarate <=> Succinate semialdehyde + L-Glutamate (R01648, EC 2.6.1.19). Catalysed by 4-aminobutyrate aminotransferase / (S)-3-amino-2-methylpropionate transaminase / 5-aminovalerate transaminase: gabT (ACMXN5_09710).
- Pyruvate => (S)-2-Acetolactate. (S)-2-Acetolactate + CO2 <=> 2 Pyruvate (R00226, EC 2.2.1.6). Catalysed by acetolactate synthase I/III small subunit: ilvN (ACMXN5_22290).
- Butanal => Butanoyl-CoA. Butanal + CoA + NAD+ <=> Butanoyl-CoA + NADH + H+ (R01172, EC 1.2.1.10). Catalysed by acetaldehyde dehydrogenase / alcohol dehydrogenase: adhE (ACMXN5_48395).
